Chorismate biosynthesis in Pseudoluteimonas lycopersici

Class: Metabolic intermediate biosynthesis. Proteins placed by automatic annotation (unreviewed entries).

Sub-pathway: chorismate from D-erythrose 4-phosphate and phosphoenolpyruvate
Step 2 of 7: 3-dehydroquinate synthase (EC 4.2.3.4). Genes: aroB (FNZ56_06430, A0A516V4T5)
  7-phospho-2-dehydro-3-deoxy-D-arabino-heptonate = 3-dehydroquinate + phosphate [RHEA:21968]
Step 3 of 7: 3-dehydroquinate dehydratase (EC 4.2.1.10). Genes: aroQ (FNZ56_07545, A0A516V5C7)
  3-dehydroquinate = 3-dehydroshikimate + H2O [RHEA:21096]
Step 4 of 7: shikimate dehydrogenase (NADP(+)) (EC 1.1.1.25). Genes: aroE (FNZ56_09955, A0A516V6N2)
  shikimate + NADP(+) = 3-dehydroshikimate + NADPH + H(+) [RHEA:17737]
Step 5 of 7: shikimate kinase (EC 2.7.1.71). Genes: aroK (FNZ56_06425, A0A516V4T9)
  shikimate + ATP = 3-phosphoshikimate + ADP + H(+) [RHEA:13121]
Step 6 of 7: 3-phosphoshikimate 1-carboxyvinyltransferase (EC 2.5.1.19). Genes: aroA (FNZ56_03275, A0A516V366)
  3-phosphoshikimate + phosphoenolpyruvate = 5-O-(1-carboxyvinyl)-3-phosphoshikimate + phosphate [RHEA:21256]
Step 7 of 7: chorismate synthase (EC 4.2.3.5). Genes: aroC (FNZ56_01895, A0A516V2G6)
  5-O-(1-carboxyvinyl)-3-phosphoshikimate = chorismate + phosphate [RHEA:21020]
